Pathway: Pentose phosphate pathway - Mixta theicola
KEGG pathway mthi00030
Organism: Mixta theicola (Prokaryotes > Bacteria > Enterobacteria > Mixta)
Projected from a reference pathway through KEGG orthologs, so not all of it need apply to this organism.
Class: Metabolism > Carbohydrate metabolism

The pentose phosphate pathway is a process of glucose turnover that produces NADPH as reducing equivalents and pentoses as essential parts of nucleotides. There are two different phases in the pathway. One is irreversible oxidative phase in which glucose-6P is converted to ribulose-5P by oxidative decarboxylation, and NADPH is generated. The other is reversible non-oxidative phase in which phosphorylated sugars are interconverted to generate xylulose-5P, ribulose-5P, and ribose-5P. Phosphoribosyl pyrophosphate (PRPP) formed from ribose-5P is an activated compound used in the biosynthesis of histidine and purine/pyrimidine nucleotides. This pathway map also shows the Entner-Doudoroff pathway where 6-P-gluconate is dehydrated and then cleaved into pyruvate and glyceraldehyde-3P.

[Pentose phosphate pathway (Pentose phosphate cycle) (module M00004, complete in this genome)]
1. beta-D-Glucose 6-phosphate => D-Glucono-1,5-lactone 6-phosphate. beta-D-Glucose 6-phosphate + NADP+ <=> D-Glucono-1,5-lactone 6-phosphate + NADPH + H+ (R02736, EC 1.1.1.363, 1.1.1.49). Catalysed by glucose-6-phosphate 1-dehydrogenase: zwf (C7M52_01194). Alternatively: beta-D-Glucose 6-phosphate + NAD+ <=> D-Glucono-1,5-lactone 6-phosphate + NADH + H+ (R10907, EC 1.1.1.363). Catalysed by glucose-6-phosphate 1-dehydrogenase: zwf.
2. D-Glucono-1,5-lactone 6-phosphate => 6-Phospho-D-gluconate. D-Glucono-1,5-lactone 6-phosphate + H2O <=> 6-Phospho-D-gluconate (R02035, EC 3.1.1.31). Catalysed by 6-phosphogluconolactonase: pgl_1 (C7M52_02137), pgl_2 (C7M52_04084).
3. 6-Phospho-D-gluconate => D-Ribulose 5-phosphate. 6-Phospho-D-gluconate + NADP+ <=> D-Ribulose 5-phosphate + CO2 + NADPH + H+ (R01528, EC 1.1.1.44). Catalysed by 6-phosphogluconate dehydrogenase: gnd (C7M52_00939). Alternatively: 6-Phospho-D-gluconate + NAD+ <=> D-Ribulose 5-phosphate + CO2 + NADH + H+ (R10221, EC 1.1.1.343). Catalysed by 6-phosphogluconate dehydrogenase: gnd.
4. D-Ribulose 5-phosphate <=> D-Xylulose 5-phosphate (R01529, EC 5.1.3.1). Catalysed by ribulose-phosphate 3-epimerase: rpe (C7M52_03165).
5. From the product of step 3: D-Ribulose 5-phosphate <=> D-Ribose 5-phosphate. D-Ribose 5-phosphate <=> D-Ribulose 5-phosphate (R01056, EC 5.3.1.6). Catalysed by ribose 5-phosphate isomerase A: rpiA (C7M52_00228); ribose 5-phosphate isomerase B: rpiB (C7M52_01828).
6. D-Ribose 5-phosphate + D-Xylulose 5-phosphate <=> Sedoheptulose 7-phosphate + D-Glyceraldehyde 3-phosphate. Sedoheptulose 7-phosphate + D-Glyceraldehyde 3-phosphate <=> D-Ribose 5-phosphate + D-Xylulose 5-phosphate (R01641, EC 2.2.1.1). Catalysed by transketolase: tktA (C7M52_00219), tktB (C7M52_00575), tkt_1 (C7M52_00732), dxs_1 (C7M52_00733), dxs_2 (C7M52_00783), tkt_2 (C7M52_00784), fas2 (C7M52_00891), dxs_3 (C7M52_00892).
7. Sedoheptulose 7-phosphate + D-Glyceraldehyde 3-phosphate <=> D-Erythrose 4-phosphate + D-Fructose 6-phosphate (R08575, EC 2.2.1.2). Catalysed by transaldolase: tal (C7M52_00576), talB_1 (C7M52_01827), talB_2 (C7M52_02747).
8. D-Erythrose 4-phosphate + D-Xylulose 5-phosphate <=> D-Fructose 6-phosphate + D-Glyceraldehyde 3-phosphate. D-Fructose 6-phosphate + D-Glyceraldehyde 3-phosphate <=> D-Erythrose 4-phosphate + D-Xylulose 5-phosphate (R01067, EC 2.2.1.1). Catalysed by transketolase: tktA, tktB, tkt_1, dxs_1, dxs_2, tkt_2, fas2, dxs_3.
9. D-Fructose 6-phosphate <=> alpha-D-Glucose 6-phosphate. alpha-D-Glucose 6-phosphate <=> D-Fructose 6-phosphate (R13199, EC 5.3.1.9). Catalysed by glucose-6-phosphate isomerase: pgi (C7M52_03892).
10. alpha-D-Glucose 6-phosphate <=> beta-D-Glucose 6-phosphate (R02739, EC 5.3.1.9). Catalysed by glucose-6-phosphate isomerase: pgi.

[Formaldehyde assimilation, ribulose monophosphate pathway (module M00345, partly present)]
1. D-Ribulose 5-phosphate + Formaldehyde <=> D-arabino-Hex-3-ulose 6-phosphate. Reaction R05338. No gene is listed for this step.
2. D-arabino-Hex-3-ulose 6-phosphate <=> D-Fructose 6-phosphate. Reaction R05339. No gene is listed for this step.
3. D-Fructose 6-phosphate => D-Fructose 1,6-bisphosphate. ATP + D-Fructose 6-phosphate <=> ADP + D-Fructose 1,6-bisphosphate (R00756, EC 2.7.1.11). Catalysed by 6-phosphofructokinase 1: pfkA (C7M52_03714).
4. D-Fructose 1,6-bisphosphate <=> D-Glyceraldehyde 3-phosphate. D-Fructose 1,6-bisphosphate <=> Glycerone phosphate + D-Glyceraldehyde 3-phosphate (R01068, EC 4.1.2.13). Catalysed by fructose-bisphosphate aldolase, class II: fbaA (C7M52_00223); fructose-bisphosphate aldolase, class I: lsrF (C7M52_03437).

[Further reactions]
- 2-Dehydro-3-deoxy-6-phospho-D-gluconate <=> D-Glyceraldehyde 3-phosphate + Pyruvate (R05605, EC 4.1.2.14). Catalysed by 2-dehydro-3-deoxyphosphogluconate aldolase / (4S)-4-hydroxy-2-oxoglutarate aldolase: eda (C7M52_01195).
- D-Ribose 5-phosphate <=> 5-Phospho-alpha-D-ribose 1-diphosphate. ATP + D-Ribose 5-phosphate <=> AMP + 5-Phospho-alpha-D-ribose 1-diphosphate (R01049, EC 2.7.6.1). Catalysed by ribose-phosphate pyrophosphokinase: prs (C7M52_01667).
- 2-Dehydro-3-deoxy-D-gluconate => 2-Dehydro-3-deoxy-6-phospho-D-gluconate. ATP + 2-Dehydro-3-deoxy-D-gluconate <=> ADP + 2-Dehydro-3-deoxy-6-phospho-D-gluconate (R01541, EC 2.7.1.45). Catalysed by 2-dehydro-3-deoxygluconokinase: kdgK_1 (C7M52_03345), kdgK_2 (C7M52_03530).
- D-Xylulose 5-phosphate => D-Glyceraldehyde 3-phosphate. D-Xylulose 5-phosphate + Orthophosphate <=> Acetyl phosphate + D-Glyceraldehyde 3-phosphate + H2O (R01621, EC 4.1.2.9). Catalysed by xylulose-5-phosphate/fructose-6-phosphate phosphoketolase: xpkA (C7M52_03332).
- D-Fructose 1,6-bisphosphate => D-Fructose 6-phosphate. D-Fructose 1,6-bisphosphate + H2O <=> D-Fructose 6-phosphate + Orthophosphate (R00762, EC 3.1.3.11). Catalysed by fructose-1,6-bisphosphatase II: glpX (C7M52_03722); fructose-1,6-bisphosphatase I: fbp (C7M52_04072).
- alpha-D-Glucose 6-phosphate <=> beta-D-Fructose 6-phosphate (R02740, EC 5.3.1.9). Catalysed by glucose-6-phosphate isomerase: pgi.
- D-Gluconic acid => 6-Phospho-D-gluconate. ATP + D-Gluconic acid <=> ADP + 6-Phospho-D-gluconate (R01737, EC 2.7.1.12). Catalysed by gluconokinase: gntK (C7M52_03231).
- D-Gluconic acid <=> 2-Keto-D-gluconic acid. D-Gluconic acid + NADP+ <=> 2-Keto-D-gluconic acid + NADPH + H+ (R01739, EC 1.1.1.215). Catalysed by glyoxylate/hydroxypyruvate/2-ketogluconate reductase: tkrA (C7M52_03532).
- D-Gluconic acid => 2-Keto-D-gluconic acid. D-Gluconic acid + FAD <=> 2-Keto-D-gluconic acid + FADH2 (R01741, EC 1.1.99.3). Catalysed by gluconate 2-dehydrogenase alpha chain: C7M52_03949; gluconate 2-dehydrogenase gamma chain: C7M52_03948; gluconate 2-dehydrogenase (acceptor) , cytochrome c subunit: C7M52_03950.
- D-Ribose <=> D-Ribose 5-phosphate. ATP + D-Ribose <=> ADP + D-Ribose 5-phosphate (R01051, EC 2.7.1.15). Catalysed by ribokinase: rbsK (C7M52_03595).
- alpha-D-Ribose 1-phosphate <=> D-Ribose 5-phosphate (R01057, EC 5.4.2.2, 5.4.2.7). Catalysed by phosphoglucomutase: pgm (C7M52_02194); phosphopentomutase: deoB (C7M52_02771).
- 2-Deoxy-D-ribose 1-phosphate <=> 2-Deoxy-D-ribose 5-phosphate (R02749, EC 5.4.2.7). Catalysed by phosphopentomutase: deoB.
- 2-Deoxy-D-ribose 5-phosphate <=> D-Glyceraldehyde 3-phosphate. 2-Deoxy-D-ribose 5-phosphate <=> D-Glyceraldehyde 3-phosphate + Acetaldehyde (R01066, EC 4.1.2.4). Catalysed by deoxyribose-phosphate aldolase: deoC (C7M52_02773).
- Deoxyribose <=> 2-Deoxy-D-ribose 5-phosphate. 2-Deoxy-D-ribose 5-phosphate + ADP <=> Deoxyribose + ATP (R02750, EC 2.7.1.15). Catalysed by ribokinase: rbsK.
- D-Glucose => D-Glucono-1,5-lactone. D-Glucose + Ubiquinone <=> D-Glucono-1,5-lactone + Ubiquinol (R06620, EC 1.1.5.2). Catalysed by quinoprotein glucose dehydrogenase: gcd_1 (C7M52_01473), gcd_2 (C7M52_03962).

[Compounds on the reference map, across all species]
Pyruvate; D-Glucose; D-Fructose 6-phosphate; D-Ribose 5-phosphate; D-Glyceraldehyde 3-phosphate; 5-Phospho-alpha-D-ribose 1-diphosphate; D-Ribose; 3-Phospho-D-glycerate; D-Glucono-1,5-lactone; D-Ribulose 5-phosphate; 2-Dehydro-3-deoxy-D-gluconate; beta-D-Glucose; D-Xylulose 5-phosphate; D-Gluconic acid; D-Glycerate; D-Erythrose 4-phosphate; 6-Phospho-D-gluconate; D-Fructose 1,6-bisphosphate; D-Glyceraldehyde; alpha-D-Ribose 1-phosphate; 2-Phospho-D-glycerate; alpha-D-Glucose 6-phosphate; 2-Deoxy-D-ribose 1-phosphate; 2-Deoxy-D-ribose 5-phosphate; D-Ribose 1,5-bisphosphate; beta-D-Glucose 6-phosphate; D-Ribulose 1,5-bisphosphate; 6-Phospho-2-dehydro-D-gluconate; D-Glucono-1,5-lactone 6-phosphate; Deoxyribose; Sedoheptulose; 2-Amino-2-deoxy-D-gluconate; 2-Dehydro-3-deoxy-6-phospho-D-gluconate; Sedoheptulose 7-phosphate; D-arabino-Hex-3-ulose 6-phosphate; 2-Keto-D-gluconic acid; D-Glucosaminate-6-phosphate

[Modules complete in this genome]
- Glucuronate degradation, glucuronate => pyruvate + glyceraldehyde-3P (M00061)
- Pentose phosphate pathway (Pentose phosphate cycle) (M00004)
- PRPP biosynthesis, ribose-5P => PRPP (M00005)
- Pentose phosphate pathway, oxidative phase, glucose-6P => ribulose-5P (M00006)
- Pentose phosphate pathway, non-oxidative phase, fructose-6P => ribose-5P (M00007)
- Galacturonate degradation, bacteria, galacturonate => pyruvate + glyceraldehyde-3P (M00631)

[Related pathways]
- Glycolysis / Gluconeogenesis; Pentose and glucuronate interconversions; Galactose metabolism; Purine metabolism; Pyrimidine metabolism; Histidine metabolism; Glyoxylate and dicarboxylate metabolism; Vitamin B6 metabolism
